Organism: Fischerella thermalis JSC-11. Proteins placed by automatic annotation (unreviewed entries).

Sub-pathway: D-glyceraldehyde 3-phosphate and glycerone phosphate from D-glucose
Step 2 of 4: glucose-6-phosphate isomerase (EC 5.3.1.9). Genes: pgi (FJSC11DRAFT_1377, G6FR80)
  alpha-D-glucose 6-phosphate = beta-D-fructose 6-phosphate [RHEA:11816]
Step 3 of 4: 6-phosphofructokinase (EC 2.7.1.11). Genes: pfkA (FJSC11DRAFT_1397, G6FRA0), pfkA (FJSC11DRAFT_2639, G6FUU2)
  beta-D-fructose 6-phosphate + ATP = beta-D-fructose 1,6-bisphosphate + ADP + H(+) [RHEA:16109]
Step 4 of 4: fructose-bisphosphate aldolase (EC 4.1.2.13). Genes: FJSC11DRAFT_1651 (G6FS04)
  beta-D-fructose 1,6-bisphosphate = D-glyceraldehyde 3-phosphate + dihydroxyacetone phosphate [RHEA:14729]

Sub-pathway: D-glyceraldehyde 3-phosphate from glycerone phosphate
Step 1 of 1: triose-phosphate isomerase (EC 5.3.1.1). Genes: tpiA (FJSC11DRAFT_0392, G6FNE5)
  D-glyceraldehyde 3-phosphate = dihydroxyacetone phosphate [RHEA:18585]

Sub-pathway: pyruvate from D-glyceraldehyde 3-phosphate
Step 2 of 5: phosphoglycerate kinase (EC 2.7.2.3). Genes: pgk (FJSC11DRAFT_0618, G6FP38)
  (2R)-3-phosphoglycerate + ATP = (2R)-3-phospho-glyceroyl phosphate + ADP [RHEA:14801]
Step 3 of 5: phosphoglycerate mutase (2,3-diphosphoglycerate-dependent) (EC 5.4.2.11); phosphoglycerate mutase (2,3-diphosphoglycerate-independent) (EC 5.4.2.12). Genes: gpmI (FJSC11DRAFT_4600, G6G0F1)
  (2R)-2-phosphoglycerate = (2R)-3-phosphoglycerate [RHEA:15901]
Step 4 of 5: phosphopyruvate hydratase (EC 4.2.1.11). Genes: eno (FJSC11DRAFT_0243, G6FMZ6), eno (FJSC11DRAFT_0421, G6FNH4)
  (2R)-2-phosphoglycerate = phosphoenolpyruvate + H2O [RHEA:10164]
Step 5 of 5: pyruvate kinase (EC 2.7.1.40). Genes: FJSC11DRAFT_2000 (G6FSA4)
  pyruvate + ATP = phosphoenolpyruvate + ADP + H(+) [RHEA:18157]

Pathway: glycolysis (carbohydrate degradation) in Fischerella thermalis JSC-11.
